Pathway: Valine, leucine and isoleucine degradation - Borrelia finlandensis
KEGG pathway bff00280
Organism: Borrelia finlandensis (Prokaryotes > Bacteria > Spirochaetota > Borreliella)
Derived from the reference map by orthology, which does not show that the pathway is active here.
Class: Metabolism > Amino acid metabolism

[Reactions]
  Acetyl-CoA <=> Acetoacetyl-CoA. 2 Acetyl-CoA <=> CoA + Acetoacetyl-CoA (R00238, EC 2.3.1.9). Catalysed by acetyl-CoA C-acetyltransferase: QIA19_01070.
  Acetyl-CoA + Acetoacetyl-CoA => (S)-3-Hydroxy-3-methylglutaryl-CoA. (S)-3-Hydroxy-3-methylglutaryl-CoA + CoA <=> Acetyl-CoA + H2O + Acetoacetyl-CoA (R01978, EC 2.3.3.10). Catalysed by hydroxymethylglutaryl-CoA synthase: QIA19_03975.
